Isopentenyl diphosphate biosynthesis via mevalonate pathway in Vigna radiata var. radiata

Class: Isoprenoid biosynthesis. Proteins placed by automatic annotation (unreviewed entries).

Sub-pathway: isopentenyl diphosphate from (R)-mevalonate
Step 1 of 3: mevalonate kinase (EC 2.7.1.36). Genes: LOC106774416 (A0A1S3VF40)
  (R)-mevalonate + ATP = (R)-5-phosphomevalonate + ADP + H(+) [RHEA:17065]

Not placed at a step:
Other members. Genes: LOC106764309 (A0A1S3UDJ8), LOC106776205 (A0A1S3VL14)
